Organism: Caballeronia insecticola. Proteins placed by automatic annotation (unreviewed entries).

Sub-pathway: (S)-tetrahydrodipicolinate from L-aspartate
Step 1 of 4: aspartate kinase (EC 2.7.2.4). Genes: BRPE64_ACDS17810 (R4WRG7)
  L-aspartate + ATP = 4-phospho-L-aspartate + ADP [RHEA:23776]
Step 2 of 4: aspartate-semialdehyde dehydrogenase (EC 1.2.1.11). Genes: asd (BRPE64_BCDS12850, R4X151)
  L-aspartate 4-semialdehyde + phosphate + NADP(+) = 4-phospho-L-aspartate + NADPH + H(+) [RHEA:24284]
Step 3 of 4: 4-hydroxy-tetrahydrodipicolinate synthase (EC 4.3.3.7). Genes: dapA (BRPE64_ACDS18050, R4WHI5)
  L-aspartate 4-semialdehyde + pyruvate = (2S,4S)-4-hydroxy-2,3,4,5-tetrahydrodipicolinate + H2O + H(+) [RHEA:34171]
Step 4 of 4: 4-hydroxy-tetrahydrodipicolinate reductase (EC 1.17.1.8). Genes: dapB (BRPE64_ACDS23240, R4WIA6)
  (S)-2,3,4,5-tetrahydrodipicolinate + NAD(+) + H2O = (2S,4S)-4-hydroxy-2,3,4,5-tetrahydrodipicolinate + NADH + H(+) [RHEA:35323]
  (S)-2,3,4,5-tetrahydrodipicolinate + NADP(+) + H2O = (2S,4S)-4-hydroxy-2,3,4,5-tetrahydrodipicolinate + NADPH + H(+) [RHEA:35331]

Sub-pathway: LL-2,6-diaminopimelate from (S)-tetrahydrodipicolinate (succinylase route)
Step 1 of 3: 2,3,4,5-tetrahydropyridine-2,6-dicarboxylate N-succinyltransferase (EC 2.3.1.117). Genes: dapD (BRPE64_ACDS11770, R4WVH1)
  (S)-2,3,4,5-tetrahydrodipicolinate + succinyl-CoA + H2O = (S)-2-succinylamino-6-oxoheptanedioate + CoA [RHEA:17325]
Step 3 of 3: succinyl-diaminopimelate desuccinylase (EC 3.5.1.18). Genes: dapE (BRPE64_ACDS11750, R4WGK1)
  N-succinyl-(2S,6S)-2,6-diaminopimelate + H2O = (2S,6S)-2,6-diaminopimelate + succinate [RHEA:22608]

Sub-pathway: DL-2,6-diaminopimelate from LL-2,6-diaminopimelate
Step 1 of 1: diaminopimelate epimerase (EC 5.1.1.7). Genes: dapF (BRPE64_ACDS28360, R4WUC1)
  (2S,6S)-2,6-diaminopimelate = meso-2,6-diaminopimelate [RHEA:15393]

Sub-pathway: L-lysine from DL-2,6-diaminopimelate
Step 1 of 1: diaminopimelate decarboxylase (EC 4.1.1.20). Genes: lysA (BRPE64_ACDS25460, R4WTK6)
  meso-2,6-diaminopimelate + H(+) = L-lysine + CO2 [RHEA:15101]

Pathway: L-lysine biosynthesis via DAP pathway (amino-acid biosynthesis) in Caballeronia insecticola.
